RNA biosynthesis > transcriptional regulation > B3  transcription factor superfamily > transcription factor (LAV-ABI3)
Amborella trichopoda, MapMan bin assignment (PLAZA 5.0)

Identifier: 15.5.5.5
Parent bin: RNA biosynthesis > transcriptional regulation > B3  transcription factor superfamily

Genes assigned to this bin (3):
- ATR0217G026
- ATR0618G429
- ATR0824G204
